Putrescine degradation in Myotis brandtii

Class: Amine and polyamine degradation. Proteins placed by automatic annotation (unreviewed entries).

Sub-pathway: N-acetylputrescine from putrescine
Step 1 of 1: diamine N-acetyltransferase (EC 2.3.1.57). Genes: D623_10010220 (S7MNB5), D623_10022202 (S7NCR6)
  an alkane-alpha,omega-diamine + acetyl-CoA = an N-acetylalkane-alpha,omega-diamine + CoA + H(+) [RHEA:11116]
  spermine + acetyl-CoA = N(1)-acetylspermine + CoA + H(+) [RHEA:33099]
  spermidine + acetyl-CoA = N(1)-acetylspermidine + CoA + H(+) [RHEA:28150]
